EMBL GEMs Catenulispora acidiphila DSM 44928: Lipids
Organism: Catenulispora acidiphila DSM 44928
6 reactions and 7 genes.
The model file names no subsystems; reactions are grouped by the subsystem or pathway that their identifiers have in BiGG, VMH, KEGG or MetaCyc, so a group may be only a fragment of its pathway.

reaction | equation | compartment | EC | gene rule | PMID
ACACT5r_1: Acetyl CoA C acyltransferase  decanoyl CoA | Acetyl-CoA + Decanoyl CoA ⇌ 3-Oxododecanoyl-CoA + CoA | cytosol | 2.3.1.16 | WP_012784870.1 | -
ACACT6r_1: Acetyl CoA C acyltransferase  dodecanoyl CoA | Acetyl-CoA + Dodecanoyl CoA n C120CoA ⇌ 3-Oxotetradecanoyl-CoA + CoA | cytosol | - | WP_012784870.1 | -
ACOAD20: Acyl CoA dehydrogenase  2 methylbutnoyl CoA | O2 + 2 2-Methylbutanoyl-CoA → 2 H2O + 2 Trans-2-Methylbut-2-enoyl-CoA | cytosol | 1.3.99.2 | WP_012786399.1 or WP_012786976.1 | -
ACOAD4_1: Acyl CoA dehydrogenase  decanoyl CoA | NAD+ + Decanoyl CoA ⇌ Trans-Dec-2-enoyl-CoA + H+ + NADH | cytosol | 1.1.1, 1.3.99.3 | WP_015793122.1 or WP_015795344.1 | -
ACOAD5_1: Acyl CoA dehydrogenase  dodecanoyl CoA | NAD+ + Dodecanoyl CoA n C120CoA ⇌ H+ + NADH + Trans Dodec 2 enoyl CoA | cytosol | - | WP_015793122.1 or WP_015795344.1 | -
KAS2: B-ketoacyl synthetase (n-C14:0) | Acetyl-CoA + 17 H+ + 6 Malonyl-CoA + 12 NADPH → 6 CO2 + 7 CoA + 5 H2O + 12 NADP+ + Tetradecanoate (n-C14:0) | cytosol | 2.3.1.41 | WP_012784616.1 and WP_015795381.1 | -

Genes: WP_012784870.1, WP_012786399.1, WP_012786976.1, WP_015793122.1, WP_015795344.1, WP_012784616.1, WP_015795381.1